A KEGG organism pathway
Organism: Corynebacterium deserti (Prokaryotes > Bacteria > Actinomycetota > Corynebacterium)
Projected from a reference pathway through KEGG orthologs, so not all of it need apply to this organism.

Reactions
* UDP-glucose <=> UDP-glucuronate. UDP-glucose + H2O + 2 NAD+ <=> UDP-glucuronate + 2 NADH + 2 H+ (R00286, EC 1.1.1.22). Catalysed by UDPglucose 6-dehydrogenase: CDES_12790.
* D-Xylulose <=> D-Xylulose 5-phosphate. ATP + D-Xylulose <=> ADP + D-Xylulose 5-phosphate (R01639, EC 2.7.1.17). Catalysed by xylulokinase: xylB (CDES_00730).
* D-Glucose 1-phosphate => UDP-glucose. UTP + D-Glucose 1-phosphate <=> Diphosphate + UDP-glucose (R00289, EC 2.7.7.9). Catalysed by UTP--glucose-1-phosphate uridylyltransferase: CDES_04420.
* D-Ribulose 5-phosphate <=> D-Xylulose 5-phosphate (R01529, EC 5.1.3.1). Catalysed by ribulose-phosphate 3-epimerase: rpe (CDES_07980).

The pathway described above: Pentose and glucuronate interconversions - Corynebacterium deserti
KEGG pathway cdx00040
Class: Metabolism > Carbohydrate metabolism
